One subsystem of Afu_draft (panAsp-GEM), a genome-scale metabolic model of Aspergillus fumigatus: 6 reactions and 9 genes.
The model file names no subsystems; reactions are grouped by the subsystem or pathway that their identifiers have in BiGG, VMH, KEGG or MetaCyc, so a group may be only a fragment of its pathway.

reaction | equation | compartment | EC | gene rule | PMID
gamma-Amino-gamma-cyanobutanoate aminohydrolase | NH3 + electron => 2 H2O + gamma-Amino-gamma-cyanobutanoate | cytoplasm | 3.5.5.1 | cluster_11552 or cluster_1347 | -
gamma-Amino-gamma-cyanobutanoate aminohydrolase | NH3 + electron => 2 H2O + gamma-Amino-gamma-cyanobutanoate | mitochondrion | 3.5.5.1 | cluster_11552 or cluster_1347 | -
alpha-Aminopropiononitrile aminohydrolase | NH3 + 2-Aminopropanoic acid => 2 H2O + alpha-Aminopropiononitrile | cytoplasm | 3.5.5.1 | cluster_11552 or cluster_1347 | -
alpha-Aminopropiononitrile aminohydrolase | NH3 + 2-Aminopropanoic acid => 2 H2O + alpha-Aminopropiononitrile | mitochondrion | 3.5.5.1 | cluster_11552 or cluster_1347 | -
choline dehydrogenase | NADH + betaine aldehyde => NAD(+) + choline | cytoplasm | 1.1.1.1 | cluster_10540 or cluster_1573 or cluster_4118 or cluster_7578 or cluster_8391 | -
D-alanine:oxygen oxidoreductase (deaminating) | H2O [cytoplasm] + oxygen [peroxisome] + L-alanine [peroxisome] => H2O2 [peroxisome] + NH3 [peroxisome] + pyruvate [peroxisome] | several | 1.4.3.3, 1.4.3.19 | cluster_6524 or cluster_9505 | -

Subsystem: Other Amino Acid Metabolism